S-adenosyl-L-methionine biosynthesis in Novosphingobium marinum

Class: Amino-acid biosynthesis. Proteins placed by automatic annotation (unreviewed entries).

Other members. Genes: FHS75_002572 (A0A7Y9XZM7)
